Nitrate reduction (assimilation) in Bimuria novae-zelandiae CBS 107.79

Class: Nitrogen metabolism. Proteins placed by automatic annotation (unreviewed entries).

Member: nitrite reductase [NAD(P)H] (EC 1.7.1.4); nitrite reductase (NADH) (EC 1.7.1.15). Genes: BU23DRAFT_519673 (A0A6A5UM02)
  NH4(+) + 3 NAD(+) + 2 H2O = nitrite + 3 NADH + 5 H(+) [RHEA:24628]
  NH4(+) + 3 NADP(+) + 2 H2O = nitrite + 3 NADPH + 5 H(+) [RHEA:24632]
